One subsystem of EMBL GEMs Ornithinibacillus californiensis DSM 16628, a genome-scale metabolic model of Ornithinibacillus californiensis DSM 16628: 11 reactions and 15 genes.
The model file names no subsystems; reactions are grouped by the subsystem or pathway that their identifiers have in BiGG, VMH, KEGG or MetaCyc, so a group may be only a fragment of its pathway.

- 2-Demethylmenaquinol 8 + Fumarate => 2-Demethylmenaquinone 8 + Succinate in the cytosol. Fumarate reductase (EC 1.3.99.1), no gene assigned.
- ATP + CoA + Succinate <=> ADP + Phosphate + Succinyl-CoA in the cytosol. Succinyl-CoA synthetase (ADP-forming) (EC 6.2.1.5), encoded by WP_047984894.1 and WP_047984895.1.
- Fumarate + H2O <=> L-Malate in the cytosol. Fumarase (EC 4.2.1.2), encoded by WP_047986127.1.
- L-Malate + Ubiquinone-8 => Oxaloacetate + Ubiquinol-8 in the cytosol. Malate dehydrogenase (ubiquinone 8 as acceptor), encoded by WP_047985822.1.
- Acetyl-CoA + H2O + Oxaloacetate => Citrate + CoA + H+ in the cytosol. Citrate synthase (EC 2.3.3.3), encoded by WP_047985072.1 or WP_047985403.1.
- Citrate <=> Isocitrate in the cytosol. Aconitase (EC 4.2.1.3), encoded by WP_047985219.1.
- Isocitrate + NADP+ <=> 2-Oxoglutarate + CO2 + NADPH in the cytosol. Isocitrate dehydrogenase (NADP) (EC 1.1.1.42), encoded by WP_047985071.1.
- 2-Oxoglutarate + CoA + NAD+ => CO2 + NADH + Succinyl-CoA in the cytosol. 2-Oxogluterate dehydrogenase (EC 2.3.1.61), encoded by WP_047982864.1 and WP_047982865.1 and WP_047982946.1.
- 2-Oxoglutarate + H+ => CO2 + Succinic semialdehyde in the cytosol. 2 oxoglutarate decarboxylase (EC 4.1.1.71), encoded by WP_047983651.1.
- L-Malate + Menaquinone 8 => Menaquinol 8 + Oxaloacetate in the cytosol. Malate dehydrogenase (menaquinone 8 as acceptor), encoded by WP_047985822.1.
- FADH2 + Fumarate => FAD + Succinate in the cytosol. Succinate dehydrogenase (EC 1.3.5.1), encoded by WP_047985020.1 and WP_047985021.1 and WP_047985022.1.

Subsystem: Citric Acid Cycle